D-alanine biosynthesis in Pseudoduganella rivuli

Class: Amino-acid biosynthesis. Proteins placed by automatic annotation (unreviewed entries).

Sub-pathway: D-alanine from L-alanine
Step 1 of 1: alanine racemase (EC 5.1.1.1). Genes: alr (GJ700_19725, A0A7X2IPV6), alr (GJ700_09930, A0A7X2LS90), alr (GJ700_08175, A0A7X2LT74)
  L-alanine = D-alanine [RHEA:20249]
